Organism: Glycine max
Source: MapMan bin assignment (PLAZA 5.0)

Genes assigned to this bin (2):
- LOC100306488 (uncharacterized LOC100306488)
- LOC100777779 (prefoldin subunit 6)

MapMan bin: Cytoskeleton organisation > actin and tubulin folding > Prefoldin co-chaperone complex > component PFD6
Identifier: 20.3.2.6
Parent bin: Cytoskeleton organisation > actin and tubulin folding > Prefoldin co-chaperone complex
